Organism: Trochodendron aralioides
Source: MapMan bin assignment (PLAZA 5.0)

Genes assigned to this bin (1):
- TAR369G0326

MapMan bin: Coenzyme metabolism > iron-sulfur cluster assembly machinery > plastidial SUF system > assembly phase > SUF-SE sulfur transfer complex > cysteine desulfurase component NFS2
Identifier: 7.11.1.1.2.1
Parent bin: Coenzyme metabolism > iron-sulfur cluster assembly machinery > plastidial SUF system > assembly phase > SUF-SE sulfur transfer complex
